One subsystem of EMBL GEMs Actinoplanes globisporus DSM 43857, a genome-scale metabolic model of Actinoplanes globisporus DSM 43857: 110 reactions and 64 genes.
The model file names no subsystems; reactions are grouped by the subsystem or pathway that their identifiers have in BiGG, VMH, KEGG or MetaCyc, so a group may be only a fragment of its pathway.

1. 3-oxoacyl-[acyl-carrier-protein] reductase (n-C4:0), EC 1.1.1.100
   Acetoacetyl-ACP + H+ + NADPH <=> (3R)-3-Hydroxyacyl-[acyl-carrier protein] + NADP+  (cytosol)
   Genes: WP_020508873.1 or WP_020511309.1 or WP_020511459.1 or WP_020513338.1 or WP_020514532.1

2. 3-hydroxyacyl-[acyl-carrier-protein] dehydratase (n-C4:0), EC 4.2.1.58
   (3R)-3-Hydroxyacyl-[acyl-carrier protein] => But-2-enoyl-[acyl-carrier protein] + H2O  (cytosol)

3. Enoyl-[acyl-carrier-protein] reductase (NADH) (n-C4:0), EC 2.3.1.-
   But-2-enoyl-[acyl-carrier protein] + H+ + NADH => Butyryl-ACP (n-C4:0ACP) + NAD+  (cytosol)
   Genes: WP_020514808.1

4. 3-oxoacyl-[acyl-carrier-protein] synthase (n-C6:0), EC 2.3.1.86
   Butyryl-ACP (n-C4:0ACP) + H+ + Malonyl-[acyl-carrier protein] => 3-Oxohexanoyl-[acyl-carrier protein] + Acyl carrier protein + CO2  (cytosol)
   Genes: WP_020516671.1 or WP_026206937.1

5. 3-oxoacyl-[acyl-carrier-protein] reductase (n-C6:0), EC 2.3.1.86
   3-Oxohexanoyl-[acyl-carrier protein] + H+ + NADPH <=> (R)-3-Hydroxyhexanoyl-[acyl-carrier protein] + NADP+  (cytosol)
   Genes: WP_020508873.1 or WP_020511309.1 or WP_020511459.1 or WP_020513338.1 or WP_020514532.1

6. 3-hydroxyacyl-[acyl-carrier-protein] dehydratase (n-C6:0), EC 4.2.1.59
   (R)-3-Hydroxyhexanoyl-[acyl-carrier protein] => H2O + Trans-Hex-2-enoyl-[acyl-carrier protein]  (cytosol)

7. Enoyl-[acyl-carrier-protein] reductase (NADH) (n-C6:0), EC 2.3.1.-
   H+ + NADH + Trans-Hex-2-enoyl-[acyl-carrier protein] => Hexanoyl-ACP (n-C6:0ACP) + NAD+  (cytosol)
   Genes: WP_020514808.1

8. 3-oxoacyl-[acyl-carrier-protein] synthase (n-C8:0), EC 2.3.1.86
   H+ + Hexanoyl-ACP (n-C6:0ACP) + Malonyl-[acyl-carrier protein] => 3-Oxooctanoyl-[acyl-carrier protein] + Acyl carrier protein + CO2  (cytosol)
   Genes: WP_020516671.1 or WP_026206937.1

9. 3-oxoacyl-[acyl-carrier-protein] reductase (n-C8:0), EC 2.3.1.86
   3-Oxooctanoyl-[acyl-carrier protein] + H+ + NADPH <=> (R)-3-Hydroxyoctanoyl-[acyl-carrier protein] + NADP+  (cytosol)
   Genes: WP_020508873.1 or WP_020511309.1 or WP_020511459.1 or WP_020513338.1 or WP_020514532.1

10. Acyl-[acyl-carrier-protein] synthetase (n-C14:0), EC 6.2.1.20
   Acyl carrier protein + ATP + Tetradecanoate (n-C14:0) => AMP + Myristoyl-ACP (n-C14:0ACP) + Diphosphate  (cytosol)
   Genes: WP_020517617.1

11. 3-oxoacyl-[acyl-carrier-protein] synthase (n-C16:0), EC 2.3.1.86
   H+ + Malonyl-[acyl-carrier protein] + Myristoyl-ACP (n-C14:0ACP) => 3-Oxohexadecanoyl-[acyl-carrier protein] + Acyl carrier protein + CO2  (cytosol)
   Genes: WP_020516671.1 or WP_026206937.1

12. 3-oxoacyl-[acyl-carrier-protein] reductase (n-C16:0), EC 2.3.1.86
   3-Oxohexadecanoyl-[acyl-carrier protein] + H+ + NADPH <=> R-3-hydroxypalmitoyl-[acyl-carrier protein] + NADP+  (cytosol)
   Genes: WP_020508873.1 or WP_020511309.1 or WP_020511459.1 or WP_020513338.1 or WP_020514532.1

13. 3-hydroxyacyl-[acyl-carrier-protein] dehydratase (n-C16:0), EC 4.2.1.59
   R-3-hydroxypalmitoyl-[acyl-carrier protein] => H2O + Trans-Hexadec-2-enoyl-[acyl-carrier protein]  (cytosol)

14. Enoyl-[acyl-carrier-protein] reductase (NADH) (n-C16:0), EC 1.3.1.9
   H+ + NADH + Trans-Hexadec-2-enoyl-[acyl-carrier protein] => NAD+ + Palmitoyl-ACP (n-C16:0ACP)  (cytosol)
   Genes: WP_020514808.1

15. 3-oxoacyl-[acyl-carrier-protein] synthase (n-C18:0), EC 2.3.1.41
   H+ + Malonyl-[acyl-carrier protein] + Palmitoyl-ACP (n-C16:0ACP) => 3-Oxooctadecanoyl-[acyl-carrier protein] + Acyl carrier protein + CO2  (cytosol)
   Genes: WP_020516671.1 or WP_026206937.1

16. 3-oxoacyl-[acyl-carrier-protein] reductase (n-C18:0), EC 1.1.1.100
   3-Oxooctadecanoyl-[acyl-carrier protein] + H+ + NADPH <=> (R)-3-Hydroxyoctadecanoyl-[acyl-carrier protein] + NADP+  (cytosol)
   Genes: WP_020508873.1 or WP_020511309.1 or WP_020511459.1 or WP_020513338.1 or WP_020514532.1

17. 3-hydroxyacyl-[acyl-carrier-protein] dehydratase (n-C18:0), EC 4.2.1.61
   (R)-3-Hydroxyoctadecanoyl-[acyl-carrier protein] => H2O + Trans-octadec-2-enoyl-[acyl-carrier protein]  (cytosol)

18. Enoyl-[acyl-carrier-protein] reductase (NADH) (n-C18:0), EC 1.3.1.9
   H+ + NADH + Trans-octadec-2-enoyl-[acyl-carrier protein] => NAD+ + Octadecanoyl-ACP (n-C18:0ACP)  (cytosol)
   Genes: WP_020514808.1

19. Acyl-[acyl-carrier-protein] synthetase  (n-C14:1), EC 6.2.1.20
   Acyl carrier protein + ATP + Tetradecenoate (n-C14:1) => AMP + Diphosphate + Cis-tetradec-7-enoyl-[acyl-carrier protein] (n-C14:1)  (cytosol)
   Genes: WP_020517617.1

20. 3-oxoacyl-[acyl-carrier-protein] synthase (n-C16:1), EC 2.3.1.41
   H+ + Malonyl-[acyl-carrier protein] + Cis-tetradec-7-enoyl-[acyl-carrier protein] (n-C14:1) => 3-oxo-cis-palm-9-eoyl-[acyl-carrier protein] + Acyl carrier protein + CO2  (cytosol)
   Genes: WP_020516671.1 or WP_026206937.1

21. 3-oxoacyl-[acyl-carrier-protein] reductase (n-C16:1), EC 1.1.1.100
   3-oxo-cis-palm-9-eoyl-[acyl-carrier protein] + H+ + NADPH => (R)-3-hydroxy-cis-palm-9-eoyl-[acyl-carrier protein] + NADP+  (cytosol)
   Genes: WP_020508873.1 or WP_020511309.1 or WP_020511459.1 or WP_020513338.1 or WP_020514532.1

22. 3-hydroxyacyl-[acyl-carrier-protein] dehydratase (n-C16:1), EC 4.2.1.61
   (R)-3-hydroxy-cis-palm-9-eoyl-[acyl-carrier protein] => H2O + Trans-3-cis-9-palmitoleoyl-[acyl-carrier protein]  (cytosol)

23. Enoyl-[acyl-carrier-protein] reductase (NADH) (n-C16:1), EC 1.3.1.9
   H+ + NADH + Trans-3-cis-9-palmitoleoyl-[acyl-carrier protein] => Cis-hexadec-9-enoyl-[acyl-carrier protein] (n-C16:1) + NAD+  (cytosol)
   Genes: WP_020514808.1

24. 3-oxoacyl-[acyl-carrier-protein] synthase (n-C18:1), EC 2.3.1.179
   H+ + Cis-hexadec-9-enoyl-[acyl-carrier protein] (n-C16:1) + Malonyl-[acyl-carrier protein] => 3-oxo-cis-vacc-11-enoyl-[acyl-carrier protein] + Acyl carrier protein + CO2  (cytosol)
   Genes: WP_020516671.1 or WP_026206937.1

25. 3-oxoacyl-[acyl-carrier-protein] reductase (n-C18:1), EC 1.1.1.100
   3-oxo-cis-vacc-11-enoyl-[acyl-carrier protein] + H+ + NADPH => (R)-3-hydroxy-cis-vacc-11-enoyl-[acyl-carrier protein] + NADP+  (cytosol)
   Genes: WP_020508873.1 or WP_020511309.1 or WP_020511459.1 or WP_020513338.1 or WP_020514532.1

26. 3-hydroxyacyl-[acyl-carrier-protein] dehydratase (n-C18:1), EC 4.2.1.61
   (R)-3-hydroxy-cis-vacc-11-enoyl-[acyl-carrier protein] => H2O + Trans-3-cis-11-vacceoyl-[acyl-carrier protein]  (cytosol)

27. Enoyl-[acyl-carrier-protein] reductase (NADH) (n-C18:1), EC 1.3.1.9
   H+ + NADH + Trans-3-cis-11-vacceoyl-[acyl-carrier protein] => NAD+ + Cis-octadec-11-enoyl-[acyl-carrier protein] (n-C18:1)  (cytosol)
   Genes: WP_020514808.1

28. Acyl-[acyl-carrier-protein] synthetase  (n-C16:0), EC 6.2.1.20
   Acyl carrier protein + ATP + Hexadecanoate (n-C16:0) => AMP + Palmitoyl-ACP (n-C16:0ACP) + Diphosphate  (cytosol)
   Genes: WP_020517617.1

29. Acyl-[acyl-carrier-protein] synthetase  (n-C16:1)
   Acyl carrier protein + ATP + Hexadecenoate (n-C16:1) => AMP + Cis-hexadec-9-enoyl-[acyl-carrier protein] (n-C16:1) + Diphosphate  (cytosol)
   Genes: WP_020517617.1

30. Acyl-[acyl-carrier-protein] synthetase  (n-C18:1)
   Acyl carrier protein + ATP + Octadecenoate (n-C18:1) => AMP + Cis-octadec-11-enoyl-[acyl-carrier protein] (n-C18:1) + Diphosphate  (cytosol)
   Genes: WP_020517617.1

31. Acyl-[acyl-carrier-protein] synthetase  (n-C18:0), EC 6.2.1.20
   Acyl carrier protein + ATP + Octadecanoate (n-C18:0) => AMP + Octadecanoyl-ACP (n-C18:0ACP) + Diphosphate  (cytosol)
   Genes: WP_020517617.1

32. Acyl-[acyl-carrier-protein] synthetase  (n-C12:0), EC 6.2.1.
   Acyl carrier protein + ATP + Dodecanoate (n-C12:0) => AMP + Dodecanoyl-ACP (n-C12:0ACP) + Diphosphate  (cytosol)
   Genes: WP_020517617.1

33. 3-oxoacyl-[acyl-carrier-protein] synthase (n-C14:0), EC 2.3.1.86
   Dodecanoyl-ACP (n-C12:0ACP) + H+ + Malonyl-[acyl-carrier protein] => 3-Oxotetradecanoyl-[acyl-carrier protein] + Acyl carrier protein + CO2  (cytosol)
   Genes: WP_020516671.1 or WP_026206937.1

34. 3-oxoacyl-[acyl-carrier-protein] reductase (n-C14:0), EC 2.3.1.86
   3-Oxotetradecanoyl-[acyl-carrier protein] + H+ + NADPH <=> (R)-3-Hydroxytetradecanoyl-[acyl-carrier protein] + NADP+  (cytosol)
   Genes: WP_020508873.1 or WP_020511309.1 or WP_020511459.1 or WP_020513338.1 or WP_020514532.1

35. Acyl-[acyl-carrier-protein] synthetase  (n-C10:0), EC 6.2.1.20
   Acyl carrier protein + ATP + Decanoate (n-C10:0) => AMP + Decanoyl-ACP (n-C10:0ACP) + Diphosphate  (cytosol)
   Genes: WP_020517617.1

36. 3-oxoacyl-[acyl-carrier-protein] synthase (n-C12:0), EC 2.3.1.86
   Decanoyl-ACP (n-C10:0ACP) + H+ + Malonyl-[acyl-carrier protein] => 3-Oxododecanoyl-[acyl-carrier protein] + Acyl carrier protein + CO2  (cytosol)
   Genes: WP_020516671.1 or WP_026206937.1

37. 3-oxoacyl-[acyl-carrier-protein] reductase (n-C12:0), EC 2.3.1.86
   3-Oxododecanoyl-[acyl-carrier protein] + H+ + NADPH <=> (R)-3-Hydroxydodecanoyl-[acyl-carrier protein] + NADP+  (cytosol)
   Genes: WP_020508873.1 or WP_020511309.1 or WP_020511459.1 or WP_020513338.1 or WP_020514532.1

38. Acyl-[acyl-carrier-protein] synthetase  (n-C8:0), EC 6.2.1.
   Acyl carrier protein + ATP + Octanoate (n-C8:0) => AMP + Octanoyl-ACP (n-C8:0ACP) + Diphosphate  (cytosol)
   Genes: WP_020517617.1

39. 3-oxoacyl-[acyl-carrier-protein] synthase (n-C10:0), EC 2.3.1.86
   H+ + Malonyl-[acyl-carrier protein] + Octanoyl-ACP (n-C8:0ACP) => 3-Oxodecanoyl-[acyl-carrier protein] + Acyl carrier protein + CO2  (cytosol)
   Genes: WP_020516671.1 or WP_026206937.1

40. 3-oxoacyl-[acyl-carrier-protein] reductase (n-C10:0), EC 2.3.1.86
   3-Oxodecanoyl-[acyl-carrier protein] + H+ + NADPH <=> (R)-3-Hydroxydecanoyl-[acyl-carrier protein] + NADP+  (cytosol)
   Genes: WP_020508873.1 or WP_020511309.1 or WP_020511459.1 or WP_020513338.1 or WP_020514532.1

41. 3-hydroxyacyl-[acyl-carrier-protein] dehydratase (n-C10:0), EC 4.2.1.59
   (R)-3-Hydroxydecanoyl-[acyl-carrier protein] => H2O + Trans-Dec-2-enoyl-[acyl-carrier protein]  (cytosol)

42. Enoyl-[acyl-carrier-protein] reductase (NADH) (n-C10:0), EC 2.3.1.-
   H+ + NADH + Trans-Dec-2-enoyl-[acyl-carrier protein] => Decanoyl-ACP (n-C10:0ACP) + NAD+  (cytosol)
   Genes: WP_020514808.1

43. Trans-2-decenoyl-ACP isomerase
   Trans-Dec-2-enoyl-[acyl-carrier protein] <=> Cis-dec-3-enoyl-[acyl-carrier protein] (n-C10:1)  (cytosol)

44. 3-oxoacyl-[acyl-carrier-protein] synthase (n-C12:1), EC 2.3.1.41
   Cis-dec-3-enoyl-[acyl-carrier protein] (n-C10:1) + H+ + Malonyl-[acyl-carrier protein] => 3-oxo-cis-dodec-5-enoyl-[acyl-carrier protein] + Acyl carrier protein + CO2  (cytosol)
   Genes: WP_020516671.1 or WP_026206937.1

45. 3-oxoacyl-[acyl-carrier-protein] reductase (n-C12:1), EC 1.1.1.100
   3-oxo-cis-dodec-5-enoyl-[acyl-carrier protein] + H+ + NADPH => (R)-3-hydroxy-cis-dodec-5-enoyl-[acyl-carrier protein] + NADP+  (cytosol)
   Genes: WP_020508873.1 or WP_020511309.1 or WP_020511459.1 or WP_020513338.1 or WP_020514532.1

46. 3-hydroxyacyl-[acyl-carrier-protein] dehydratase (n-C12:1), EC 4.2.1.61
   (R)-3-hydroxy-cis-dodec-5-enoyl-[acyl-carrier protein] => H2O + Trans-3-cis-5-dodecenoyl-[acyl-carrier protein]  (cytosol)

47. Enoyl-[acyl-carrier-protein] reductase (NADH) (n-C12:1), EC 1.3.1.9
   H+ + NADH + Trans-3-cis-5-dodecenoyl-[acyl-carrier protein] => Cis-dodec-5-enoyl-[acyl-carrier protein] (n-C12:1) + NAD+  (cytosol)
   Genes: WP_020514808.1

48. 3-oxoacyl-[acyl-carrier-protein] synthase (n-C14:1), EC 2.3.1.41
   Cis-dodec-5-enoyl-[acyl-carrier protein] (n-C12:1) + H+ + Malonyl-[acyl-carrier protein] => 3-oxo-cis-myristol-7-eoyl-[acyl-carrier protein] + Acyl carrier protein + CO2  (cytosol)
   Genes: WP_020516671.1 or WP_026206937.1

49. 3-oxoacyl-[acyl-carrier-protein] reductase (n-C14:1), EC 1.1.1.100
   3-oxo-cis-myristol-7-eoyl-[acyl-carrier protein] + H+ + NADPH => (R)-3-hydroxy-cis-myristol-7-eoyl-[acyl-carrier protein] + NADP+  (cytosol)
   Genes: WP_020508873.1 or WP_020511309.1 or WP_020511459.1 or WP_020513338.1 or WP_020514532.1

50. 3-hydroxyacyl-[acyl-carrier-protein] dehydratase (n-C14:1), EC 4.2.1.61
   (R)-3-hydroxy-cis-myristol-7-eoyl-[acyl-carrier protein] => H2O + Trans-3-cis-7-myristoleoyl-[acyl-carrier protein]  (cytosol)

51. Enoyl-[acyl-carrier-protein] reductase (NADH) (n-C14:1), EC 1.3.1.9
   H+ + NADH + Trans-3-cis-7-myristoleoyl-[acyl-carrier protein] => NAD+ + Cis-tetradec-7-enoyl-[acyl-carrier protein] (n-C14:1)  (cytosol)
   Genes: WP_020514808.1

52. D-alanine-D-alanine ligase (reversible), EC 6.3.2.4
   2 D-Alanine + ATP <=> ADP + D-Alanyl-D-alanine + H+ + Phosphate  (cytosol)
   Genes: WP_020518025.1 or WP_020518398.1 or WP_026205447.1 or WP_026205612.1

53. UDP-N-acetylmuramoyl-L-alanyl-D-glutamyl-meso-2,6-diaminopimeloyl-D-alanyl-D-alanine synthetase, EC 6.3.2.10
   D-Alanyl-D-alanine + ATP + UDP-N-acetylmuramoyl-L-alanyl-D-gamma-glutamyl-meso-2,6-diaminopimelate => ADP + H+ + Phosphate + UDP-N-acetylmuramoyl-L-alanyl-D-glutamyl-meso-2,6-diaminopimeloyl-D-alanyl-D-alanine  (cytosol)
   Genes: WP_026206085.1

54. Phospho-N-acetylmuramoyl-pentapeptide-transferase (meso-2,6-diaminopimelate), EC 2.7.8.13
   Undecaprenyl phosphate + UDP-N-acetylmuramoyl-L-alanyl-D-glutamyl-meso-2,6-diaminopimeloyl-D-alanyl-D-alanine => Undecaprenyl-diphospho-N-acetylmuramoyl-L-alanyl-D-glutamyl-meso-2,6-diaminopimeloyl-D-alanyl-D-alanine + UMP  (cytosol)
   Genes: WP_020513381.1

55. UDP-N-acetylglucosamine-N-acetylmuramyl-(pentapeptide)pyrophosphoryl-undecaprenol N-acetylglucosamine transferase, EC 2.4.1.227
   UDP-N-acetyl-D-glucosamine + Undecaprenyl-diphospho-N-acetylmuramoyl-L-alanyl-D-glutamyl-meso-2,6-diaminopimeloyl-D-alanyl-D-alanine => H+ + Undecaprenyl-diphospho-N-acetylmuramoyl-(N-acetylglucosamine)-L-ala-D-glu-meso-2,6-diaminopimeloyl-D-ala-D-ala + UDP  (cytosol)
   Genes: WP_020512227.1 or WP_020513383.1

56. PBP substrate translocator
   Undecaprenyl-diphospho-N-acetylmuramoyl-(N-acetylglucosamine)-L-ala-D-glu-meso-2,6-diaminopimeloyl-D-ala-D-ala [cytosol] <=> Undecaprenyl-diphospho-N-acetylmuramoyl-(N-acetylglucosamine)-L-ala-D-glu-meso-2,6-diaminopimeloyl-D-ala-D-ala [extracellular space]
   Genes: WP_020517433.1

57. Murein polymerizing transglycosylase 2 (three linked units)
   Two linked disacharide pentapeptide murein units (uncrosslinked, middle of chain) + Undecaprenyl-diphospho-N-acetylmuramoyl-(N-acetylglucosamine)-L-ala-D-glu-meso-2,6-diaminopimeloyl-D-ala-D-ala => H+ + Three linked disacharide pentapeptide murein units (uncrosslinked, middle of chain) + Undecaprenyl diphosphate  (extracellular space)
   Genes: WP_020510537.1

58. Murein crosslinking transpeptidase 1A:(A2pm->D-ala) (periplasm)
   Three linked disacharide pentapeptide murein units (uncrosslinked, middle of chain) => 2 D-Alanine + Three disacharide linked murein units (pentapeptide crosslinked tetrapeptide (A2pm->D-ala) tetrapeptide corsslinked tetrapeptide (A2pm->D-ala)) (middle of chain)  (extracellular space)
   Genes: WP_020510537.1

59. Murein polymerizing transglycosylase
   2 Undecaprenyl-diphospho-N-acetylmuramoyl-(N-acetylglucosamine)-L-ala-D-glu-meso-2,6-diaminopimeloyl-D-ala-D-ala => 2 H+ + Two linked disacharide pentapeptide murein units (uncrosslinked, middle of chain) + 2 Undecaprenyl diphosphate  (extracellular space)
   Genes: WP_020510537.1

60. Murein crosslinking transpeptidase 1A:(A2pm->D-ala) (periplasm)
   Two linked disacharide pentapeptide murein units (uncrosslinked, middle of chain) => D-Alanine + Two disacharide linked murein units, pentapeptide crosslinked tetrapeptide (A2pm->D-ala) (middle of chain)  (extracellular space)
   Genes: WP_020510537.1

61. Murein crosslinking transpeptidase 1B:(A2pm->A2pm) (periplasm)
   Two linked disacharide pentapeptide murein units (uncrosslinked, middle of chain) => D-Alanyl-D-alanine + Two disacharide linked murein units, pentapeptide corsslinked tripeptide (A2pm->A2pm) (middle of chain)  (extracellular space)
   Genes: WP_020510537.1

62. Fatty-acid-CoA ligase (decanoate transport via vectoral Co-A coupling)
   ATP [cytosol] + CoA [cytosol] + Decanoate (n-C10:0) [periplasm] + H+ [periplasm] => AMP [cytosol] + Decanoyl-CoA (n-C10:0CoA) [cytosol] + H+ [cytosol] + Diphosphate [cytosol]
   Genes: WP_020511186.1 or WP_020511987.1 or WP_020512979.1 or WP_020515609.1 or WP_020518158.1 or WP_020518333.1 or WP_026205663.1

63. Fatty-acid-CoA thioesterase (decanoate), EC 3.1.2.2
   Decanoyl-CoA (n-C10:0CoA) + H2O => CoA + Decanoate (n-C10:0) + H+  (cytosol)
   Genes: WP_020513450.1

64. Fatty-acid-CoA ligase (dodecanoate transport via vectoral Co-A coupling)
   ATP [cytosol] + CoA [cytosol] + Dodecanoate (n-C12:0) [periplasm] + H+ [periplasm] => AMP [cytosol] + Dodecanoyl-CoA (n-C12:0CoA) [cytosol] + H+ [cytosol] + Diphosphate [cytosol]
   Genes: WP_020511186.1 or WP_020511987.1 or WP_020512979.1 or WP_020515609.1 or WP_020518158.1 or WP_020518333.1 or WP_026205663.1

65. Fatty-acid-CoA thioesterase (dodecanoate), EC 3.1.2.2
   Dodecanoyl-CoA (n-C12:0CoA) + H2O => CoA + Dodecanoate (n-C12:0) + H+  (cytosol)
   Genes: WP_020513450.1

66. Fatty-acid-CoA ligase (tetradecanoate transport via vectoral Co-A coupling)
   ATP [cytosol] + CoA [cytosol] + H+ [periplasm] + Tetradecanoate (n-C14:0) [periplasm] => AMP [cytosol] + H+ [cytosol] + Diphosphate [cytosol] + Tetradecanoyl-CoA (n-C14:0CoA) [cytosol]
   Genes: WP_020511186.1 or WP_020511987.1 or WP_020512979.1 or WP_020515609.1 or WP_020518158.1 or WP_020518333.1 or WP_026205663.1

67. Fatty-acid-CoA thioesterase (tetradecanoate), EC 3.1.2.2
   H2O + Tetradecanoyl-CoA (n-C14:0CoA) => CoA + H+ + Tetradecanoate (n-C14:0)  (cytosol)
   Genes: WP_020513450.1

68. Fatty-acid-CoA ligase (tetradecenoate transport via vectoral Co-A coupling)
   ATP [cytosol] + CoA [cytosol] + H+ [periplasm] + Tetradecenoate (n-C14:1) [periplasm] => AMP [cytosol] + H+ [cytosol] + Diphosphate [cytosol] + Tetradecenoyl-CoA (n-C14:1CoA) [cytosol]
   Genes: WP_020511186.1 or WP_020511987.1 or WP_020512979.1 or WP_020515609.1 or WP_020518158.1 or WP_020518333.1 or WP_026205663.1

69. Fatty-acid-CoA thioesterase (tetradecenoate)
   H2O + Tetradecenoyl-CoA (n-C14:1CoA) => CoA + H+ + Tetradecenoate (n-C14:1)  (cytosol)
   Genes: WP_020513450.1

70. Fatty-acid-CoA ligase (hexadecanoate transport via vectoral Co-A coupling)
   ATP [cytosol] + CoA [cytosol] + H+ [periplasm] + Hexadecanoate (n-C16:0) [periplasm] => AMP [cytosol] + H+ [cytosol] + Palmitoyl-CoA (n-C16:0CoA) [cytosol] + Diphosphate [cytosol]
   Genes: WP_020511186.1 or WP_020511987.1 or WP_020512979.1 or WP_020515609.1 or WP_020518158.1 or WP_020518333.1 or WP_026205663.1

71. Fatty-acid-CoA thioesterase (hexadecanoate), EC 3.1.2.22
   H2O + Palmitoyl-CoA (n-C16:0CoA) => CoA + H+ + Hexadecanoate (n-C16:0)  (cytosol)
   Genes: WP_020513450.1

72. Fatty-acid-CoA ligase (hexadecenoate transport via vectoral Co-A coupling)
   ATP [cytosol] + CoA [cytosol] + H+ [periplasm] + Hexadecenoate (n-C16:1) [periplasm] => AMP [cytosol] + H+ [cytosol] + Hexadecenoyl-CoA (n-C16:1CoA) [cytosol] + Diphosphate [cytosol]
   Genes: WP_020511186.1 or WP_020511987.1 or WP_020512979.1 or WP_020515609.1 or WP_020518158.1 or WP_020518333.1 or WP_026205663.1

73. Fatty-acid-CoA thioesterase (hexadecenoate)
   H2O + Hexadecenoyl-CoA (n-C16:1CoA) => CoA + H+ + Hexadecenoate (n-C16:1)  (cytosol)
   Genes: WP_020513450.1

74. Fatty-acid-CoA ligase (octadecanoate transport via vectoral Co-A coupling)
   ATP [cytosol] + CoA [cytosol] + H+ [periplasm] + Octadecanoate (n-C18:0) [periplasm] => AMP [cytosol] + H+ [cytosol] + Diphosphate [cytosol] + Stearoyl-CoA (n-C18:0CoA) [cytosol]
   Genes: WP_020511186.1 or WP_020511987.1 or WP_020512979.1 or WP_020515609.1 or WP_020518158.1 or WP_020518333.1 or WP_026205663.1

75. Fatty-acid-CoA thioesterase (octadecanoate), EC 3.1.2.2
   H2O + Stearoyl-CoA (n-C18:0CoA) => CoA + H+ + Octadecanoate (n-C18:0)  (cytosol)
   Genes: WP_020513450.1

76. Fatty-acid-CoA ligase (octadecenoate transport via vectoral Co-A coupling)
   ATP [cytosol] + CoA [cytosol] + H+ [periplasm] + Octadecenoate (n-C18:1) [periplasm] => AMP [cytosol] + H+ [cytosol] + Octadecenoyl-CoA (n-C18:1CoA) [cytosol] + Diphosphate [cytosol]
   Genes: WP_020511186.1 or WP_020511987.1 or WP_020512979.1 or WP_020515609.1 or WP_020518158.1 or WP_020518333.1 or WP_026205663.1

77. Fatty-acid-CoA thioesterase (octadecenoate)
   H2O + Octadecenoyl-CoA (n-C18:1CoA) => CoA + H+ + Octadecenoate (n-C18:1)  (cytosol)
   Genes: WP_020513450.1

78. Fatty-acid-CoA ligase (hexanoate transport via vectoral Co-A coupling)
   ATP [cytosol] + CoA [cytosol] + H+ [periplasm] + Hexanoate (n-C6:0) [periplasm] => AMP [cytosol] + H+ [cytosol] + Hexanoyl-CoA (n-C6:0CoA) [cytosol] + Diphosphate [cytosol]
   Genes: WP_020511186.1 or WP_020511987.1 or WP_020512979.1 or WP_020515609.1 or WP_020518158.1 or WP_020518333.1 or WP_026205663.1

79. Fatty-acid-CoA thioesterase (hexanoate)
   H2O + Hexanoyl-CoA (n-C6:0CoA) => CoA + H+ + Hexanoate (n-C6:0)  (cytosol)
   Genes: WP_020513450.1

80. Fatty-acid-CoA ligase (octanoate transport via vectoral Co-A coupling)
   ATP [cytosol] + CoA [cytosol] + H+ [periplasm] + Octanoate (n-C8:0) [periplasm] => AMP [cytosol] + H+ [cytosol] + Octanoyl-CoA (n-C8:0CoA) [cytosol] + Diphosphate [cytosol]
   Genes: WP_020511186.1 or WP_020511987.1 or WP_020512979.1 or WP_020515609.1 or WP_020518158.1 or WP_020518333.1 or WP_026205663.1

81. Fatty-acid-CoA thioesterase (octanoate)
   H2O + Octanoyl-CoA (n-C8:0CoA) => CoA + H+ + Octanoate (n-C8:0)  (cytosol)
   Genes: WP_020513450.1

82. Glucosamine-1-phosphate N-acetyltransferase, EC 2.3.1.157
   Acetyl-CoA + D-Glucosamine 1-phosphate => N-Acetyl-D-glucosamine 1-phosphate + CoA + H+  (cytosol)
   Genes: WP_020518567.1 or WP_051115298.1 or WP_085944319.1

83. UDP-N-acetylglucosamine diphosphorylase, EC 2.7.7.23
   N-Acetyl-D-glucosamine 1-phosphate + H+ + UTP => Diphosphate + UDP-N-acetyl-D-glucosamine  (cytosol)
   Genes: WP_020518567.1 or WP_051115298.1 or WP_085944319.1

84. UDP-N-acetylglucosamine 1-carboxyvinyltransferase, EC 2.5.1.7
   Phosphoenolpyruvate + UDP-N-acetyl-D-glucosamine => Phosphate + UDP-N-acetyl-3-O-(1-carboxyvinyl)-D-glucosamine  (cytosol)
   Genes: WP_020512092.1 or WP_020513222.1

85. UDP-N-acetylenolpyruvoylglucosamine reductase, EC 1.3.1.98
   H+ + NADPH + UDP-N-acetyl-3-O-(1-carboxyvinyl)-D-glucosamine => NADP+ + UDP-N-acetylmuramate  (cytosol)
   Genes: WP_084699166.1

86. UDP-N-acetylmuramoyl-L-alanine synthetase, EC 6.3.2.8
   L-Alanine + ATP + UDP-N-acetylmuramate => ADP + H+ + Phosphate + UDP-N-acetylmuramoyl-L-alanine  (cytosol)
   Genes: WP_020513384.1

87. UDP-N-acetylmuramoyl-L-alanyl-D-glutamate synthetase, EC 6.3.2.9
   ATP + D-Glutamate + UDP-N-acetylmuramoyl-L-alanine => ADP + H+ + Phosphate + UDP-N-acetylmuramoyl-L-alanyl-D-glutamate  (cytosol)
   Genes: WP_020510072.1

88. UDP-N-acetylmuramoyl-L-alanyl-D-glutamyl-meso-2,6-diaminopimelate synthetase, EC 6.3.2.13
   Meso-2,6-Diaminoheptanedioate + ATP + UDP-N-acetylmuramoyl-L-alanyl-D-glutamate => ADP + H+ + Phosphate + UDP-N-acetylmuramoyl-L-alanyl-D-gamma-glutamyl-meso-2,6-diaminopimelate  (cytosol)
   Genes: WP_026206082.1 or WP_051115327.1

89. Alpha-D-glucose cytidylyltransferase, EC 2.7.7.33
   CTP + D-Glucose 1-phosphate + H+ <=> Diphosphate + CDP-glucose  (cytosol)
   Genes: WP_026205178.1

90. CDP glucose 4 6 dehydratase, EC 4.2.1.45
   CDP-glucose => H2O + CDP-4-dehydro-6-deoxy-D-glucose  (cytosol)

91. CDP 4 dehydro 6 deoxyglucose reductase
   H+ + NADH + CDP-4-dehydro-6-deoxy-D-glucose => H2O + NAD+ + CDP-4-dehydro-3-6-dideoxy-D-glucose  (cytosol)

92. CDP abequose synthase
   H+ + NADH + CDP-4-dehydro-3-6-dideoxy-D-glucose => NAD+ + CDP-abequose  (cytosol)

93. Abequosyl transferase
   CDP-abequose + Undecaprenyl diphosphate galactose-rhamnose-mannose => CDP + H+ + Undecaprenyl diphosphate galactose-rhamnose-mannose-abequose  (cytosol)

94. O-antigen Acetyl-Transferase
   Acetyl-CoA + Undecaprenyl diphosphate galactose-rhamnose-mannose-abequose => CoA + Undecaprenyl diphosphate galactose-rhamnose-mannose-abequose-acetyl  (cytosol)

95. Glucose-1-phosphate thymidylyltransferase, EC 2.7.7.24
   DTTP + D-Glucose 1-phosphate + H+ => DTDPglucose + Diphosphate  (cytosol)
   Genes: WP_026205175.1 or WP_026205178.1

96. DTDPglucose 4,6-dehydratase, EC 4.2.1.46
   DTDPglucose => DTDP-4-dehydro-6-deoxy-D-glucose + H2O  (cytosol)
   Genes: WP_020509029.1 or WP_020509478.1 or WP_020510802.1 or WP_020517166.1 or WP_026205174.1

97. DTDP-4-dehydrorhamnose 3,5-epimerase, EC 5.1.3.13
   DTDP-4-dehydro-6-deoxy-D-glucose => DTDP-4-dehydro-6-deoxy-L-mannose  (cytosol)
   Genes: WP_020509080.1

98. DTDP-4-dehydrorhamnose reductase, EC 1.1.1.133
   DTDP-4-dehydro-6-deoxy-L-mannose + H+ + NADPH => DTDP-L-rhamnose + NADP+  (cytosol)
   Genes: WP_026205173.1

99. Rhamnosyl transferase
   DTDP-L-rhamnose + Undecaprenyl diphosphate galactose => DTDP + H+ + Undecaprenyl diphosphate galactose-rhamnose  (cytosol)

100. Mannosyl transferase
   GDP-D-mannose + Undecaprenyl diphosphate galactose-rhamnose => GDP + H+ + Undecaprenyl diphosphate galactose-rhamnose-mannose  (cytosol)

101. UTP-glucose-1-phosphate uridylyltransferase (irreversible), EC 2.7.7.9
   D-Glucose 1-phosphate + H+ + UTP => Diphosphate + UDPglucose  (cytosol)
   Genes: WP_020512923.1

102. UDPglucose 6-dehydrogenase, EC 1.1.1.22
   H2O + 2 NAD+ + UDPglucose => 3 H+ + 2 NADH + UDP-D-glucuronate  (cytosol)
   Genes: WP_020515615.1 or WP_020517266.1 or WP_026206997.1

103. Glutamine-fructose-6-phosphate transaminase, EC 2.6.1.16
   D-Fructose 6-phosphate + L-Glutamine => D-Glucosamine 6-phosphate + L-Glutamate  (cytosol)
   Genes: WP_020512263.1 or WP_020512285.1 or WP_020513639.1 or WP_026205132.1 or WP_026206162.1

104. Phosphoglucosamine mutase, EC 5.4.2.10
   D-Glucosamine 1-phosphate <=> D-Glucosamine 6-phosphate  (cytosol)

105. Glutamate racemase, EC 5.1.1.3
   D-Glutamate <=> L-Glutamate  (cytosol)

106. Myo-inositol 1-phosphatase, EC 3.1.3.25
   H2O + 1D-myo-Inositol 1-phosphate => Myo-Inositol + Phosphate  (cytosol)
   Genes: WP_020509999.1 or WP_020511630.1 or WP_020512575.1 or WP_020517191.1

107. Undecaprenyl-diphosphatase
   H2O + Undecaprenyl diphosphate => H+ + Phosphate + Undecaprenyl phosphate  (cytosol)
   Genes: WP_020510376.1 or WP_020516987.1 or WP_051115461.1

108. Undecaprenol-phosphate galactosephosphotransferase
   2 H+ + Undecaprenyl phosphate + UDPgalactose => UMP + Undecaprenyl diphosphate galactose  (cytosol)

109. GDP-mannose phyrophosphatase, EC 3.6.1.21
   GDP-D-mannose + H2O => GMP + 2 H+ + D-Mannose 1-phosphate  (cytosol)
   Genes: WP_020514014.1

110. Mannose-1-phosphate guanylyltransferase (GDP), EC 2.7.7.22
   GDP + H+ + D-Mannose 1-phosphate => GDP-D-mannose + Phosphate  (cytosol)
   Genes: WP_040433606.1

Genes: WP_020508873.1, WP_020511309.1, WP_020511459.1, WP_020513338.1, WP_020514532.1, WP_020516671.1, WP_026206937.1, WP_020517617.1, WP_020518025.1, WP_020518398.1, WP_026205447.1, WP_026205612.1, WP_020514808.1, WP_020513450.1, WP_020511186.1, WP_020511987.1, WP_020512979.1, WP_020515609.1, WP_020518158.1, WP_020518333.1, WP_026205663.1, WP_020518567.1, WP_051115298.1, WP_085944319.1, WP_026205178.1, WP_026205175.1, WP_020512923.1, WP_020514014.1, WP_020512263.1, WP_020512285.1, WP_020513639.1, WP_026205132.1, WP_026206162.1, WP_040433606.1, WP_020510537.1, WP_020509999.1, WP_020511630.1, WP_020512575.1, WP_020517191.1, WP_020513381.1, WP_020509080.1, WP_026205173.1, WP_020509029.1, WP_020509478.1, WP_020510802.1, WP_020517166.1, WP_026205174.1, WP_026206082.1, WP_051115327.1, WP_020517433.1, WP_020512092.1, WP_020513222.1, WP_020512227.1, WP_020513383.1, WP_020510072.1, WP_020513384.1, WP_084699166.1, WP_020510376.1, WP_020516987.1, WP_051115461.1, WP_020515615.1, WP_020517266.1, WP_026206997.1, WP_026206085.1

Subsystem: Cell Envelope Biosynthesis